One subsystem of AGORA2 Rhodococcus rhodochrous ATCC 21198, a genome-scale metabolic model of Rhodococcus rhodochrous ATCC 21198, version 2.01: 13 reactions and 36 genes.

- Formate + NAD+ -> CO2 + NADH in the cytosol. Formate Dehydrogenase (EC 1.2.1.2), encoded by (g.214743.CDS.751 or g.214743.CDS.302 or g.214743.CDS.5996) or g.214743.CDS.5559 or (g.214743.CDS.5946 or g.214743.CDS.445).
- CO2 + glycolaldehyde -> H+ + 3-hydroxypyruvate in the cytosol. Glycoaldehyde:CO2 ligase (EC 4.1.1.40), encoded by g.214743.CDS.3268 or g.214743.CDS.3466 or g.214743.CDS.5675.
- Oxidized ferredoxin + 2 L-glutamate <-> 2-Oxoglutarate + Reduced ferredoxin + L-glutamine in the cytosol. glu-L[c]:ferredoxin oxidoreductase (transaminating) (EC 1.4.7.1), encoded by g.214743.CDS.573.
- CoA + H+ + L-malate <-> Acetyl-CoA + glyoxylate + H2O in the cytosol. Glyoxylate synthase, reversible (EC 2.3.3.9), encoded by g.214743.CDS.4144.
- glyoxylate + H2O + NAD+ -> 2 H+ + NADH + oxalate(2-) in the cytosol. Glyoxylate Oxidase, encoded by g.214743.CDS.5546 or g.214743.CDS.527 or g.214743.CDS.2789 or g.214743.CDS.2791 or g.214743.CDS.2403 or g.214743.CDS.5624 or g.214743.CDS.4882 or g.214743.CDS.3334 or g.214743.CDS.2960 or g.214743.CDS.4458 or g.214743.CDS.3892 or g.214743.CDS.5835 or g.214743.CDS.3144 or g.214743.CDS.3376 or g.214743.CDS.2612 or g.214743.CDS.3145 or g.214743.CDS.3911 or g.214743.CDS.3829 or g.214743.CDS.3599 or g.214743.CDS.4173 or g.214743.CDS.5371.
- 2-phosphonatoglycolate(3-) + H2O -> glycolate + phosphate in the cytosol. Phosphoglycolate Phosphatase (EC 3.1.3.18), encoded by g.214743.CDS.4782.
- glycolate + O2 -> glyoxylate + Hydrogen peroxide in the cytosol. Glycolate oxidase (EC 1.1.3.15), encoded by unknown gene and g.214743.CDS.2030.
- glycolate + Ubiquinone-8 -> glyoxylate + Ubiquinol-8 in the cytosol. Glycolate oxidase (EC 1.1.3.15), encoded by g.214743.CDS.2030 and unknown genes.
- glycolate + Menaquinone 8 -> glyoxylate + Menaquinol 8 in the cytosol. Glycolate oxidase (EC 1.1.3.15), encoded by g.214743.CDS.2030 and unknown genes.
- 2-Demethylmenaquinone 8 + glycolate -> 2-Demethylmenaquinol 8 + glyoxylate in the cytosol. Glycolate oxidase (EC 1.1.3.15), encoded by g.214743.CDS.2030 and unknown genes.
- H+ + L-tartrate <-> CO2 + D-glycerate in the cytosol. (R,R)-tartrate carboxy-lyase (D-glycerate-forming) (EC 4.1.1.73), encoded by (g.214743.CDS.1314 and g.214743.CDS.1314) or g.214743.CDS.2863.
- NAD+ + L-tartrate <-> H+ + NADH + Oxaloglycolate in the cytosol. tartrate dehydrogenase (EC 1.1.1.93), encoded by (g.214743.CDS.1314 and g.214743.CDS.1314) or g.214743.CDS.1314.
- NAD+ + meso-Tartrate <-> H+ + NADH + Oxaloglycolate in the cytosol. meso-Tartaric acid:NAD+ oxidoreductase (EC 1.1.1.93), encoded by (g.214743.CDS.1314 and g.214743.CDS.1314) or g.214743.CDS.1314.

Subsystem: Glyoxylate and dicarboxylate metabolism